Target: Tango2
Organism: Rattus norvegicus (translated from human by orthology)
Evidence: text mining, prediction, high-throughput screens or automatic expansion of pathway diagrams; not curated as such by hand
Identifier: A0A0G2JXP4

Text-mined or predicted regulation:
Fos (Protein c-Fos) regulates transcription of Tango2 [ENCODE-proximal, PAZAR, DoRothEA confidence D; PMID 20139302]
Transcription factors without a cited paper, each regulates transcription of Tango2: A0A8I5ZJF5, A6HRJ3, Cebpd, Cebpz, Elk1, F7EYG9, Foxk2, Irf3, Klf1, Nfe2l2, Nrf1, Pknox1, Rara, Smad1, Srebf1, Tcf7, Tfdp1, Thap1, Zkscan1 [ReMap, DoRothEA confidence D]; A0A8I5ZMQ8, E2f4, Egr1, Ets1 [ENCODE-proximal, PAZAR, DoRothEA confidence D]; A6HTZ6, A6IBW0, A6J8V5, A6KID6, Fosl1, Gata1, Gata2, Myc, Nfe2, Rad21, Sin3a, Smc3, Sp1, Tal1, Xrcc4, Zbtb7a [ENCODE-proximal]; A6IHU9, Esr1, Mitf, Tfap2c [PAZAR, DoRothEA confidence D]; E2f6 [JASPAR, ReMap, DoRothEA confidence C]; Neurod1 [HOCOMOCO, ReMap, DoRothEA confidence C]; Nfya, Nfyb, Setdb1, Sp2 [ENCODE-proximal, ReMap, DoRothEA confidence D]; Zfp263 [ENCODE-proximal, PAZAR, ReMap, DoRothEA confidence B]